Complex: Predicted complex C6orf136-CHD1L-LIG4-PAXX and others
Organism: Homo sapiens
Complex Portal accession: CPX-16129

Components:
XRCC6 (DNA repair protein Ku70, UniProt P12956)
XRCC5 (DNA repair protein Ku80, UniProt P13010)
LIG4 (DNA ligase 4, UniProt P49917)
WRN (Bifunctional 3'-5' exonuclease/ATP-dependent helicase WRN, UniProt Q14191)
C6orf136 (Uncharacterized protein C6orf136, UniProt Q5SQH8)
CHD1L (ATP-dependent chromatin remodeler CHD1L, UniProt Q86WJ1)
PAXX (Protein PAXX, UniProt Q9BUH6)

hu.MAP: huMAP3_10513.1
Evidence: machine learning method evidence used in automatic assertion (ECO:0008004)